Organism: Phenylobacterium zucineum HLK1. Proteins placed by automatic annotation (unreviewed entries).

Sub-pathway: XMP from IMP
Step 1 of 1: IMP dehydrogenase (EC 1.1.1.205). Genes: guaB (PHZ_c1415, B4R9R5)
  IMP + NAD(+) + H2O = XMP + NADH + H(+) [RHEA:11708]

Pathway: XMP biosynthesis via de novo pathway (purine metabolism) in Phenylobacterium zucineum HLK1.
